Carbohydrate-active enzymes of one genome, by CAZy family (locus or protein name [GenBank protein]).
Glycoside Hydrolases (GH) in 64 proteins; GlycosylTransferases (GT) in 45 proteins; Polysaccharide Lyases (PL) in 3 proteins; Carbohydrate Esterases (CE) in 3 proteins; Carbohydrate-Binding Modules (CBM) in 11 proteins

GH1
  CQS02_08395 [ATL43319.1]
GH2
  CQS02_12365 [ATL44032.1]
  CQS02_07535 [ATL43166.1]
  CQS02_13285 [ATL44201.1]
  CQS02_00870 [ATL41954.1]
GH3
  CQS02_10800 [ATL43754.1]
  CQS02_12165 [ATL43998.1]
  CQS02_08485 [ATL43337.1]
  CQS02_11465 [ATL43876.1]
  CQS02_00435 [ATL41871.1]
GH5+CBM6
  CQS02_06605 [ATL43004.1]
GH13
  CQS02_00990 [ATL41977.1]
  CQS02_12420 [ATL44043.1]
GH16
  CQS02_02725 [ATL42290.1]
GH18
  CQS02_18460 [ATL45143.1]
  CQS02_10535 [ATL43704.1]
  CQS02_18465 [ATL45144.1]
  CQS02_01730 [ATL45464.1]
GH18+CE4+GT2
  CQS02_06380 [ATL42965.1]
GH19
  CQS02_18295 [ATL45114.1]
  CQS02_00175 [ATL41827.1]
GH20
  CQS02_01845 [ATL42130.1]
  CQS02_03315 [ATL42399.1]
  CQS02_06770 [ATL43031.1]
  CQS02_00810 [ATL41943.1]
  CQS02_16250 [ATL44749.1]
GH23
  CQS02_02530 [ATL42254.1]
GH25
  CQS02_17925 [ATL45648.1]
GH27
  CQS02_01790 [ATL42120.1]
GH29
  CQS02_07530 [ATL43165.1]
  CQS02_05210 [ATL42744.1]
  CQS02_15025 [ATL44517.1]
  CQS02_00880 [ATL41956.1]
  CQS02_08490 [ATL43338.1]
  CQS02_11675 [ATL43914.1]
GH29+CBM32
  CQS02_08680 [ATL43370.1]
GH31+CBM32
  CQS02_04355 [ATL42591.1]
GH36
  CQS02_01815 [ATL42125.1]
GH37
  CQS02_07095 [ATL43084.1]
GH43+CBM32
  CQS02_04680 [ATL42652.1]
GH63
  CQS02_04190 [ATL42559.1]
GH65
  CQS02_07150 [ATL43095.1]
GH73
  CQS02_07485 [ATL43156.1]
GH73+CBM50+CBM50
  CQS02_18200 [ATL45100.1]
GH88
  CQS02_01835 [ATL42128.1]
GH89
  CQS02_12100 [ATL43985.1]
GH92
  CQS02_12115 [ATL43988.1]
  CQS02_04015 [ATL42527.1]
GH95
  CQS02_18610 [ATL45173.1]
  CQS02_12330 [ATL44025.1]
GH97
  CQS02_13625 [ATL44260.1]
  CQS02_04195 [ATL42560.1]
GH109
  CQS02_07325 [ATL43127.1]
GH123
  CQS02_00800 [ATL41941.1]
GH125
  CQS02_04065 [ATL42537.1]
GH130
  CQS02_05490 [ATL42797.1]
  CQS02_05915 [ATL42876.1]
  CQS02_09170 [ATL43456.1]
GH144
  CQS02_11470 [ATL43877.1]
GH154
  CQS02_01090 [ATL41993.1]
GH171
  CQS02_19775 [ATL45374.1]
GHnc
  CQS02_12665 [ATL44085.1]
GT1
  CQS02_16695 [ATL44834.1]
GT2
  CQS02_16275 [ATL44754.1]
  CQS02_11325 [ATL43850.1]
  CQS02_15855 [ATL44678.1]
  CQS02_11215 [ATL43830.1]
  CQS02_08270 [ATL43296.1]
  CQS02_07575 [ATL43174.1]
  CQS02_01810 [ATL42124.1]
  CQS02_16305 [ATL44760.1]
  CQS02_11205 [ATL43828.1]
  CQS02_11365 [ATL43858.1]
  CQS02_11220 [ATL43831.1]
  CQS02_04940 [ATL42696.1]
  CQS02_11345 [ATL43854.1]
  CQS02_04120 [ATL45491.1]
  CQS02_11350 [ATL43855.1]
GT4
  CQS02_04950 [ATL42698.1]
  CQS02_11310 [ATL43847.1]
  CQS02_11195 [ATL43826.1]
  CQS02_12170 (BshA) [ATL43999.1]
  CQS02_09175 [ATL43457.1]
  CQS02_07400 [ATL43140.1]
  CQS02_16285 [ATL44756.1]
  CQS02_11305 [ATL45580.1]
  CQS02_11315 [ATL43848.1]
  CQS02_16280 [ATL44755.1]
  CQS02_11200 [ATL43827.1]
GT5
  CQS02_11075 [ATL43803.1]
  CQS02_04075 [ATL42539.1]
GT8
  CQS02_11355 [ATL43856.1]
GT14
  CQS02_09145 [ATL45557.1]
GT19
  CQS02_16555 [ATL44806.1]
GT28
  CQS02_15410 (MurG) [ATL44593.1]
GT30
  CQS02_16410 [ATL44779.1]
GT32
  CQS02_17975 [ATL45057.1]
  CQS02_09630 [ATL43537.1]
GT35
  CQS02_00765 [ATL41934.1]
GT51
  CQS02_07840 [ATL43222.1]
  CQS02_14430 [ATL44410.1]
GT119
  CQS02_14785 [ATL44472.1]
  CQS02_15405 [ATL44592.1]
GT129
  CQS02_11320 [ATL43849.1]
GTnc
  CQS02_10765 [ATL43747.1]
  CQS02_11370 [ATL43859.1]
PL8
  CQS02_10620 [ATL43721.1]
  CQS02_10615 [ATL43720.1]
PL35
  CQS02_10605 [ATL43718.1]
CE11
  CQS02_08885 [ATL43407.1]
CE14
  CQS02_16460 (Bshb1) [ATL44789.1]
CBM13
  CQS02_03665 [ATL42466.1]
CBM20+CBM20+GH77
  CQS02_16685 [ATL44832.1]
CBM32
  CQS02_07965 [ATL43245.1]
  CQS02_03205 [ATL42379.1]
CBM48+GH13
  CQS02_04070 [ATL42538.1]
CBM50+CBM50+CBM50+CBM50
  CQS02_13535 [ATL44245.1]

Together, these records describe Elizabethkingia miricola EM798-26.